Aminoacyl-tRNA synthetases in Gilvimarinus DA14

Genome GCF_024204685.1 (Gammaproteobacteria); 22 of 26 orthologous groups present.

- AlaS, Alanyl-tRNA synthetase (COG0013; EC 6.1.1.7): NHM04_RS01185 (WP_254265234.1, 866 aa)
  tRNA(Ala) + L-alanine + ATP = L-alanyl-tRNA(Ala) + AMP + diphosphate
- ArgS, Arginyl-tRNA synthetase (COG0018; EC 6.1.1.19): NHM04_RS06680 (WP_254266213.1, 577 aa)
  tRNA(Arg) + L-arginine + ATP = L-arginyl-tRNA(Arg) + AMP + diphosphate
- AspS, Aspartyl-tRNA synthetase (COG0173; EC 6.1.1.12): NHM04_RS00800 (WP_254265160.1, 594 aa)
  tRNA(Asp) + L-aspartate + ATP = L-aspartyl-tRNA(Asp) + AMP + diphosphate
- CysS, Cysteinyl-tRNA synthetase (COG0215; EC 6.1.1.16): NHM04_RS01815 (WP_254265347.1, 463 aa)
  tRNA(Cys) + L-cysteine + ATP = L-cysteinyl-tRNA(Cys) + AMP + diphosphate
- GatA, Asp-tRNAAsn/Glu-tRNAGln amidotransferase A subunit or related amidase (COG0154; EC 6.3.5.7): NHM04_RS00110 (WP_254265026.1, 592 aa), NHM04_RS14525 (WP_254264477.1, 484 aa)
  L-glutamyl-tRNA(Gln) + L-glutamine + ATP + H2O = L-glutaminyl-tRNA(Gln) + L-glutamate + ADP + phosphate + H(+)
- GatB, Asp-tRNAAsn/Glu-tRNAGln amidotransferase B subunit (COG0064): NHM04_RS14520 (WP_254264476.1, 482 aa)
- GatC, Asp-tRNAAsn/Glu-tRNAGln amidotransferase C subunit (COG0721): NHM04_RS14530 (WP_254264478.1, 95 aa)
- GlyS, Glycyl-tRNA synthetase beta subunit (COG0751; EC 6.1.1.14): NHM04_RS11415 (WP_254263917.1, 692 aa)
  tRNA(Gly) + glycine + ATP = glycyl-tRNA(Gly) + AMP + diphosphate
- GlyQ, Glycyl-tRNA synthetase alpha subunit (COG0752; EC 6.1.1.14): NHM04_RS11420 (WP_254263918.1, 315 aa)
  tRNA(Gly) + glycine + ATP = glycyl-tRNA(Gly) + AMP + diphosphate
- HisS, Histidyl-tRNA synthetase (COG0124; EC 6.1.1.21): NHM04_RS03405 (WP_254265651.1, 422 aa)
  tRNA(His) + L-histidine + ATP = L-histidyl-tRNA(His) + AMP + diphosphate + H(+)
- IleS, Isoleucyl-tRNA synthetase (COG0060; EC 6.1.1.5): NHM04_RS08220 (WP_254266495.1, 933 aa)
  tRNA(Ile) + L-isoleucine + ATP = L-isoleucyl-tRNA(Ile) + AMP + diphosphate
- LeuS, Leucyl-tRNA synthetase (COG0495; EC 6.1.1.4): NHM04_RS16145 (WP_254264784.1, 820 aa)
  tRNA(Leu) + L-leucine + ATP = L-leucyl-tRNA(Leu) + AMP + diphosphate
- LysU, Lysyl-tRNA synthetase (class II) (COG1190; EC 6.1.1.6): NHM04_RS04760 (WP_254265901.1, 494 aa)
  tRNA(Lys) + L-lysine + ATP = L-lysyl-tRNA(Lys) + AMP + diphosphate
- MetG, Methionyl-tRNA synthetase (COG0143; EC 6.1.1.10): NHM04_RS16585 (WP_254264864.1, 668 aa)
  tRNA(Met) + L-methionine + ATP = L-methionyl-tRNA(Met) + AMP + diphosphate
- PheS, Phenylalanyl-tRNA synthetase alpha subunit (COG0016; EC 6.1.1.20): NHM04_RS04920 (WP_254265930.1, 345 aa)
  tRNA(Phe) + L-phenylalanine + ATP = L-phenylalanyl-tRNA(Phe) + AMP + diphosphate + H(+)
- PheT, Phenylalanyl-tRNA synthetase beta subunit (COG0072; EC 6.1.1.20): NHM04_RS04915 (WP_254265929.1, 791 aa)
  tRNA(Phe) + L-phenylalanine + ATP = L-phenylalanyl-tRNA(Phe) + AMP + diphosphate + H(+)
- ProS, Prolyl-tRNA synthetase (COG0442; EC 6.1.1.15): NHM04_RS00495 (WP_254265101.1, 576 aa)
  tRNA(Pro) + L-proline + ATP = L-prolyl-tRNA(Pro) + AMP + diphosphate
- SerS, Seryl-tRNA synthetase (COG0172; EC 6.1.1.11): NHM04_RS00610 (WP_254265122.1, 428 aa)
  (1) tRNA(Ser) + L-serine + ATP = L-seryl-tRNA(Ser) + AMP + diphosphate + H(+). (2) tRNA(Sec) + L-serine + ATP = L-seryl-tRNA(Sec) + AMP + diphosphate + H(+)
- TrpS, Tryptophanyl-tRNA synthetase (COG0180; EC 6.1.1.2): NHM04_RS03245 (WP_254265619.1, 335 aa)
  tRNA(Trp) + L-tryptophan + ATP = L-tryptophyl-tRNA(Trp) + AMP + diphosphate + H(+)
- TyrS, Tyrosyl-tRNA synthetase (COG0162; EC 6.1.1.1): NHM04_RS13075 (WP_254264229.1, 435 aa)
  tRNA(Tyr) + L-tyrosine + ATP = L-tyrosyl-tRNA(Tyr) + AMP + diphosphate + H(+)
- ThrS, Threonyl-tRNA synthetase (COG0441; EC 6.1.1.3): NHM04_RS04940 (WP_254265931.1, 646 aa), NHM04_RS08495 (WP_254266547.1, 667 aa)
  tRNA(Thr) + L-threonine + ATP = L-threonyl-tRNA(Thr) + AMP + diphosphate + H(+)
- ValS, Valyl-tRNA synthetase (COG0525; EC 6.1.1.9): NHM04_RS01450 (WP_254265281.1, 951 aa)
  tRNA(Val) + L-valine + ATP = L-valyl-tRNA(Val) + AMP + diphosphate
Not found in this genome: AsnS (COG0017), GRS1 (COG0423), LysS (COG1384), SepRS (COG2024)
